ethylene biosynthesis I (plants)

Organism: Oryza punctata
Source: OpunctataCyc enzyme list, placed on PMN pathways by enzyme name (computationally predicted pathway/genome database)

Identifier: ETHYL-PWY
Synonyms: ethene biosynthesis from methionine
Pathway class: Ethene Biosynthesis
Evidence in the reference record: experimental
References: PMID 19947911

Summary (from the reference record of this pathway):
General Information: Bacteria, fungi, and plants produce ethylene. In plants, ethylene is an important hormone that regulates plant growth and development. It is well-known as a fruit-ripening hormone and is biologically active in trace amounts. Ethylene also plays a general role as a growth inhibitor in promoting leaf and flower senescence and abscission. In plants, methionine is the only known precursor of ethylene biosynthesis. Ethylene is synthesized from methionine through intermediates S-adenosyl-methionine (SAM) and aminocyclopropane-carboxylate (ACC). Ethylene synthesis can be induced by environmental stress and other plant growth hormones such as auxin. Its production and action can be inhibited by specific ethylene inhibitors such as silver and high concentration of CO2.

Steps:
1. ATP + L-methionine + H2O => S-adenosyl-L-methionine + phosphate + diphosphate (EC 2.5.1.6; S-ADENMETSYN-RXN)
   enzyme: methionine adenosyltransferase, encoded by OPUNC05G02320, OPUNC01G11970, OPUNC01G13300
2. S-adenosyl-L-methionine => H+ + S-methyl-5'-thioadenosine + 1-aminocyclopropane-1-carboxylate (EC 4.4.1.14; 4.4.1.14-RXN)
   enzyme: 1-aminocyclopropane-1-carboxylate synthase, encoded by OPUNC03G29880, OPUNC04G20240, OPUNC04G20250, OPUNC05G05750, OPUNC05G09920, OPUNC06G01700, OPUNC01G05760
3. H+ + L-ascorbate + 1-aminocyclopropane-1-carboxylate + dioxygen => 2 H2O + ethene + dehydroascorbate + hydrogen cyanide + CO2 (EC 1.14.17.4; ETHYL-RXN)
   enzyme: 1-aminocyclopropane-1-carboxylate oxidase, encoded by OPUNC08G09060, OPUNC09G01660, OPUNC09G01880, OPUNC09G10800, OPUNC09G10810, OPUNC10G14680, OPUNC11G05180, OPUNC02G31530, OPUNC03G29580, OPUNC03G29600, OPUNC05G03160, OPUNC05G03170, OPUNC06G17320, OPUNC01G20780

Genes (24): OPUNC05G02320, OPUNC01G11970, OPUNC01G13300, OPUNC03G29880, OPUNC04G20240, OPUNC04G20250, OPUNC05G05750, OPUNC05G09920, OPUNC06G01700, OPUNC01G05760, OPUNC08G09060, OPUNC09G01660, OPUNC09G01880, OPUNC09G10800, OPUNC09G10810, OPUNC10G14680, OPUNC11G05180, OPUNC02G31530, OPUNC03G29580, OPUNC03G29600, OPUNC05G03160, OPUNC05G03170, OPUNC06G17320, OPUNC01G20780
